# Streptococcus pneumoniae NCTC7466

Carbohydrate-active enzymes of this genome, by CAZy family (locus or protein name [GenBank protein]).
Taxonomy ID: 1313
Lineage: cellular organisms; Bacteria; Bacillati; Bacillota; Bacilli; Lactobacillales; Streptococcaceae; Streptococcus
Glycoside Hydrolases (GH) in 41 proteins; GlycosylTransferases (GT) in 25 proteins; Polysaccharide Lyases (PL) in 2 proteins; Carbohydrate Esterases (CE) in 3 proteins; Carbohydrate-Binding Modules (CBM) in 17 proteins

GH1
  NCTC7466_01869 (Gmud_2) [SQG02854.1]
  NCTC7466_00667 (BglA) (fragment) [SQG01715.1]
  NCTC7466_00285 (CelA) [SQG01343.1]
  NCTC7466_01079 (Lacg_2) [SQG02116.1]
  NCTC7466_00254 (Gmud_1) [SQG01313.1]
  NCTC7466_00522 (BglH) [SQG01574.1]
  NCTC7466_00436 (Lacg_1) [SQG01491.1]
GH2+CBM71+CBM71
  NCTC7466_00581 (LacZ) [SQG01633.1]
GH13
  NCTC7466_01701 (TreC) [SQG02724.1]
  NCTC7466_00320 (DexB) [SQG01378.1]
  NCTC7466_01712 (GtfA) [SQG02735.1]
  NCTC7466_01252 (AmyS) [SQG02285.1]
GH20
  NCTC7466_02003 [SQG02972.1]
GH20+GH20
  NCTC7466_00063 (Strh_1) [SQG01124.1]
GH23
  NCTC7466_01046 [SQG02086.1]
GH25
  NCTC7466_00904 [SQG01947.1]
  NCTC7466_01436 (LytC) [SQG02467.1]
GH29
  NCTC7466_02008 [SQG02977.1]
GH31
  NCTC7466_00294 (YicI) [SQG01352.1]
GH32
  NCTC7466_01566 (ScrB) [SQG02594.1]
  NCTC7466_01618 (SacA) [SQG02644.1]
GH35
  NCTC7466_00065 (BgaC) [SQG01126.1]
GH36
  NCTC7466_01716 (AgaN) [SQG02739.1]
GH38
  NCTC7466_02005 (MngB) [SQG02974.1]
GH73
  NCTC7466_00883 (Lytb_3) [SQG01926.1]
GH77
  NCTC7466_01969 (MalM) [SQG02938.1]
GH85+CBM32
  NCTC7466_00455 (Strh_2) [SQG01508.1]
GH88
  NCTC7466_00303 (UgL) [SQG01361.1]
GH92
  NCTC7466_02007 [SQG02976.1]
GH95
  NCTC7466_02020 [SQG02989.1]
  NCTC7466_01500 [SQG02529.1]
GH98+CBM47+CBM47+CBM47
  NCTC7466_02019 [SQG02988.1]
GH101+CBM32
  NCTC7466_00344 [SQG01402.1]
GH125
  NCTC7466_02006 [SQG02975.1]
GH185
  NCTC7466_00434 [SQG01489.1]
GT2
  NCTC7466_00079 (fragment) [SQG01140.1]
  NCTC7466_00078 (Kfoc_1) (fragment) [SQG01139.1]
  NCTC7466_00142 (Kfoc_2) [SQG01203.1]
  NCTC7466_00826 (fragment) [SQG01870.1]
  NCTC7466_01236 (HyaD) [SQG02269.1]
  NCTC7466_00096 (PgaC) [SQG01157.1]
  NCTC7466_01464 (GtrB) [SQG02494.1]
  NCTC7466_00329 (Cps2F) [SQG01387.1]
GT4
  NCTC7466_01237 (CotsA) [SQG02270.1]
  NCTC7466_00330 (Cps2G) [SQG01388.1]
  NCTC7466_00328 (Cps2T) [SQG01386.1]
  NCTC7466_00332 (Cps2I) [SQG01390.1]
  NCTC7466_00994 (MgtA) [SQG02036.1]
  NCTC7466_00995 (CpoA) [SQG02037.1]
GT5
  NCTC7466_00945 (GlgA) [SQG01988.1]
GT8
  NCTC7466_00410 (GspA) (fragment) [SQG01465.1]
GT28
  NCTC7466_00619 (MurG) [SQG01671.1]
GT35
  NCTC7466_01968 (Glgp-2) [SQG02937.1]
GT51
  NCTC7466_01961 (Pbp1B) [SQG02930.1]
  NCTC7466_01859 (Pbp2A) [SQG02844.1]
  NCTC7466_00345 (Pbp1A) [SQG01403.1]
GT119
  NCTC7466_01004 (FtsW) [SQG02045.1]
  NCTC7466_00731 (RodA) [SQG01779.1]
GT121
  NCTC7466_01711 [SQG02734.1]
GTnc
  NCTC7466_00827 (fragment) [SQG01871.1]
PL12
  NCTC7466_00308 [SQG01366.1]
CE4
  NCTC7466_01342 (PgdA) [SQG02374.1]
CE7
  NCTC7466_01538 (CaH) [SQG02566.1]
CE9
  NCTC7466_01903 (NagA) [SQG02888.1]
CBM34+GH13
  NCTC7466_01030 (NplT) [SQG02070.1]
CBM40+GH33
  neuraminidase (Nana_3) [SQG02564.1]
CBM40+GH33+GH33
  NCTC7466_01531 (NanB) [SQG02559.1]
CBM41+CBM41+CBM48+GH13
  NCTC7466_00257 (Pula_1) [SQG01316.1]
CBM41+CBM48+GH13
  NCTC7466_00950 (Pula_2) [SQG01993.1]
CBM47
  NCTC7466_00752 (fragment) [SQG01800.1]
  NCTC7466_00753 (Ply_1) (fragment) [SQG01801.1]
CBM48+GH13
  NCTC7466_00948 (GlgB) [SQG01991.1]
CBM50
  NCTC7466_00102 (XlyA) [SQG01163.1]
  NCTC7466_01912 [SQG02897.1]
CBM70+PL8
  NCTC7466_00296 [SQG01354.1]